Nucleotides and nucleic acids in Oceanicella actignis CGMCC 1 10808
Subsystem of EMBL GEMs Oceanicella actignis CGMCC 1 10808, a genome-scale metabolic model of Oceanicella actignis CGMCC 1 10808. It holds 7 reactions and 6 genes.
The model file names no subsystems; reactions are grouped by the subsystem or pathway that their identifiers have in BiGG, VMH, KEGG or MetaCyc, so a group may be only a fragment of its pathway.

- H2O + 3'-AMP → Adenosine + Phosphate in the cytosol. 3  nucleotidase  3  AMP (EC 3.1.3.6), encoded by WP_072747080.1.
- H2O + 3'-UMP → Phosphate + Uridine in the cytosol. 3  nucleotidase  3  UMP (EC 3.1.3.6), encoded by WP_072747080.1.
- H2O + 3'-cmp → Cytidine + Phosphate in the cytosol. 3  nucleotidase  3  cMP (EC 3.1.3.6), encoded by WP_072747080.1.
- H2O + 3'-GMP → Guanosine + Phosphate in the cytosol. 3  nucleotidase  guanosine 3  phosphate (EC 3.1.3.6), encoded by WP_072747080.1.
- ATP + N2-Formyl-N1-(5-phospho-D-ribosyl)glycinamide + L-Glutamine + H2O → ADP + 2-(Formamido)-N1-(5-phospho-D-ribosyl)acetamidine + L-Glutamate + 2 H+ + Phosphate in the cytosol. Phosphoribosylformylglycinamidine synthase (EC 6.3.5.3), encoded by WP_072746314.1 and WP_072746315.1 and WP_072746317.1.
- ATP + 2-(Formamido)-N1-(5-phospho-D-ribosyl)acetamidine → ADP + 5-amino-1-(5-phospho-D-ribosyl)imidazole + H+ + Phosphate in the cytosol. Phosphoribosylaminoimidazole synthetase (EC 6.3.3.1), encoded by WP_072745879.1.
- 2 H2O + O2 + Urate → Allantoin + CO2 + Hydrogen peroxide in the cytosol. Uricase (EC 1.7.3.3), encoded by WP_072745689.1.

Genes: WP_072747080.1, WP_072745879.1, WP_072746314.1, WP_072746315.1, WP_072746317.1, WP_072745689.1